L-lysine biosynthesis via DAP pathway in Rhodanobacter fulvus Jip2

Class: Amino-acid biosynthesis. Proteins placed by automatic annotation (unreviewed entries).

Sub-pathway: (S)-tetrahydrodipicolinate from L-aspartate
Step 2 of 4: aspartate-semialdehyde dehydrogenase (EC 1.2.1.11). Genes: asd (UU9_15922, I4VK38)
  L-aspartate 4-semialdehyde + phosphate + NADP(+) = 4-phospho-L-aspartate + NADPH + H(+) [RHEA:24284]
Step 3 of 4: 4-hydroxy-tetrahydrodipicolinate synthase (EC 4.3.3.7). Genes: dapA (UU9_15215, I4VKE8)
  L-aspartate 4-semialdehyde + pyruvate = (2S,4S)-4-hydroxy-2,3,4,5-tetrahydrodipicolinate + H2O + H(+) [RHEA:34171]
Step 4 of 4: 4-hydroxy-tetrahydrodipicolinate reductase (EC 1.17.1.8). Genes: dapB (UU9_05294, I4VTX6)
  (S)-2,3,4,5-tetrahydrodipicolinate + NADP(+) + H2O = (2S,4S)-4-hydroxy-2,3,4,5-tetrahydrodipicolinate + NADPH + H(+) [RHEA:35331]
  (S)-2,3,4,5-tetrahydrodipicolinate + NAD(+) + H2O = (2S,4S)-4-hydroxy-2,3,4,5-tetrahydrodipicolinate + NADH + H(+) [RHEA:35323]

Sub-pathway: LL-2,6-diaminopimelate from (S)-tetrahydrodipicolinate (succinylase route)
Step 1 of 3: 2,3,4,5-tetrahydropyridine-2,6-dicarboxylate N-succinyltransferase (EC 2.3.1.117). Genes: dapD (UU9_01449, I4VZC6)
  (S)-2,3,4,5-tetrahydrodipicolinate + succinyl-CoA + H2O = (S)-2-succinylamino-6-oxoheptanedioate + CoA [RHEA:17325]
Step 3 of 3: succinyl-diaminopimelate desuccinylase (EC 3.5.1.18). Genes: dapE (UU9_01434, I4VZC3)
  N-succinyl-(2S,6S)-2,6-diaminopimelate + H2O = (2S,6S)-2,6-diaminopimelate + succinate [RHEA:22608]

Sub-pathway: DL-2,6-diaminopimelate from LL-2,6-diaminopimelate
Step 1 of 1: diaminopimelate epimerase (EC 5.1.1.7). Genes: dapF (UU9_13880, I4VLK2)
  (2S,6S)-2,6-diaminopimelate = meso-2,6-diaminopimelate [RHEA:15393]

Not placed at a step:
Other members. Genes: UU9_04467 (I4VVZ7)
